Folate biosynthesis - Subdoligranulum variabile
KEGG pathway svj00790
Organism: Subdoligranulum variabile (Prokaryotes > Bacteria > Clostridia > Subdoligranulum)
Projected from a reference pathway through KEGG orthologs, so not all of it need apply to this organism.
Class: Metabolism > Metabolism of cofactors and vitamins

## Reactions
Dihydropteroate => Dihydrofolate. ATP + Dihydropteroate + L-Glutamate <=> ADP + Orthophosphate + Dihydrofolate (R02237, EC 6.3.2.12, 6.3.2.17). Catalysed by dihydrofolate synthase / folylpolyglutamate synthase: NQ490_12770.
GTP => (8S)-3',8-Cyclo-7,8-dihydroguanosine 5'-triphosphate. GTP + S-Adenosyl-L-methionine + Reduced acceptor <=> (8S)-3',8-Cyclo-7,8-dihydroguanosine 5'-triphosphate + 5'-Deoxyadenosine + L-Methionine + Acceptor (R09394, EC 4.1.99.22). Catalysed by GTP 3',8-cyclase: moaA (NQ490_06585).
(8S)-3',8-Cyclo-7,8-dihydroguanosine 5'-triphosphate => Precursor Z. (8S)-3',8-Cyclo-7,8-dihydroguanosine 5'-triphosphate + H2O <=> Precursor Z + Diphosphate (R11372, EC 4.6.1.17). Catalysed by cyclic pyranopterin monophosphate synthase: moaC (NQ490_06580).
Tetrahydrofolate <=> THF-L-glutamate. ATP + Tetrahydrofolate + L-Glutamate <=> ADP + Orthophosphate + THF-L-glutamate (R00942, EC 6.3.2.17). Catalysed by dihydrofolate synthase / folylpolyglutamate synthase: NQ490_12770.
THF-polyglutamate <=> THF-polyglutamate. ATP + THF-polyglutamate(n) + L-Glutamate <=> ADP + Orthophosphate + THF-polyglutamate(n+1) (R04241, EC 6.3.2.17). Catalysed by dihydrofolate synthase / folylpolyglutamate synthase: NQ490_12770.
